Histidine metabolism in Peptostreptococcus sp. MV1 (metagenomic species pangenome msp_1063c)
Subsystem of Gut microbiome atlas model msp_1063c, a genome-scale metabolic model of Peptostreptococcus sp. MV1 (metagenomic species pangenome msp_1063c). It holds 3 reactions.
The model file names no subsystems; reactions are grouped by the subsystem or pathway that their identifiers have in BiGG, VMH, KEGG or MetaCyc, so a group may be only a fragment of its pathway.

reaction | equation | compartment | EC | gene rule | PMID
1-(5-Phospho-D-ribosyl)-ATP:pyrophosphate phosphoribosyl-transferase | ATP + PRPP => PPi + Phosphoribosyl-ATP | cytosol | 2.4.2.17 | - | -
5-Formiminotetrahydrofolate:L-glutamate N-formiminotransferase | L-Glutamate + 5-Formiminotetrahydrofolate <=> Tetrahydrofolate + N-Formimino-L-glutamate | cytosol | 2.1.2.5 | - | -
L-Histidinol-phosphate phosphohydrolase | H2O + L-histidinol-phosphate => Phosphate + H+ + L-Histidinol | cytosol | 3.1.3.15 | - | -